alpha-linolenic acid metabolic pathway
Mus musculus, Rat Genome Database Pathway Ontology annotations

Those enzymatic reactions involved in the synthesis, utilization or degradation of alpha-linolenic acid - an unsaturated omega-3 fatty acid. Alpha-linolenic acid is an essential fatty acid that humans and other animals cannot synthesize and must obtain from diet.

Identifier: PW:0001158
Parent terms: is a fatty acid metabolic pathway
Evidence codes: ISO sequence orthology

Genes annotated directly: ISO from SMPDB (4):
Fads2 Elovl4 Fads1 Elovl5
